A KEGG organism pathway
Organism: Aethina tumida (small hive beetle) (Eukaryotes > Animals > Insects > Coleoptera)
Projected from a reference pathway through KEGG orthologs, so not all of it need apply to this organism.

## Reaction sequence 1
1. sn-Glycerol 3-phosphate => 1-Acyl-sn-glycerol 3-phosphate. sn-Glycerol 3-phosphate + Acyl-CoA <=> 1-Acyl-sn-glycerol 3-phosphate + CoA (R00851, EC 2.3.1.15). Catalysed by glycerol-3-phosphate O-acyltransferase 1/2: mino (109609616); glycerol-3-phosphate O-acyltransferase 3/4: Gpat4 (109594876).
2. 1-Acyl-sn-glycerol 3-phosphate => Phosphatidate. Phosphatidate + CoA <=> 1-Acyl-sn-glycerol 3-phosphate + Acyl-CoA (R02241, EC 2.3.1.51). Catalysed by lysophosphatidate acyltransferase: Agpat1 (109605670); lysocardiolipin and lysophospholipid acyltransferase: 109600142; lysophospholipid acyltransferase 1/2: oys (109600682); lysophosphatidic acid acyltransferase / lysophosphatidylinositol acyltransferase: 109600121.
3. Phosphatidate => 1,2-Diacyl-sn-glycerol. Phosphatidate + H2O <=> 1,2-Diacyl-sn-glycerol + Orthophosphate (R02239, EC 3.1.3.4). Catalysed by phospholipid phosphatase: 109597443, 109597447, 109609197; phosphatidate phosphatase LPIN: 109604792, 109609512; diacylglycerol diphosphate phosphatase / phosphatidate phosphatase: 109594435.
4. 1,2-Diacyl-sn-glycerol => Triacylglycerol. Triacylglycerol + CoA <=> 1,2-Diacyl-sn-glycerol + Acyl-CoA (R02251, EC 2.3.1.20). Catalysed by diacylglycerol O-acyltransferase 1: mdy (109602335).

## Reaction sequence 2
1. Triacylglycerol => 1,2-Diacyl-sn-glycerol. Triacylglycerol + H2O <=> 1,2-Diacyl-sn-glycerol + Fatty acid (R02250, EC 3.1.1.3). Catalysed by pancreatic triacylglycerol lipase: 109594509, 109597128, 109605325; gastric triacylglycerol lipase: 109604820; patatin-like phospholipase domain-containing protein 2: 109598159.
2. 1,2-Diacyl-sn-glycerol => 1-Acylglycerol. 1,2-Diacyl-sn-glycerol + H2O <=> 1-Acylglycerol + Fatty acid (R02687, EC 3.1.1.3). Catalysed by pancreatic triacylglycerol lipase: 109594509, 109597128, 109605325; gastric triacylglycerol lipase: 109604820; patatin-like phospholipase domain-containing protein 2: 109598159.
3. 1-Acylglycerol => Glycerol. 1-Acylglycerol + H2O <=> Glycerol + Fatty acid (R01351, EC 3.1.1.23). Catalysed by abhydrolase domain-containing protein 16A: 109605830.

## Further reactions
* Glycerol => sn-Glycerol 3-phosphate. ATP + Glycerol <=> ADP + sn-Glycerol 3-phosphate (R00847, EC 2.7.1.30). Catalysed by glycerol kinase: Gk1 (109595560), Gk2 (109599946), 109604045.
* 1-Acylglycerol => 1-Acyl-sn-glycerol 3-phosphate. ATP + 1-Acylglycerol <=> ADP + 1-Acyl-sn-glycerol 3-phosphate (R02757, EC 2.7.1.94). Catalysed by acylglycerol kinase: Mulk (109598546).
* 1-Acylglycerol => 1,2-Diacyl-sn-glycerol. Acyl-CoA + 1-Acylglycerol <=> CoA + 1,2-Diacyl-sn-glycerol (R03755, EC 2.3.1.22). Catalysed by 2-acylglycerol O-acyltransferase 2: 109603917; DGAT1/2-independent enzyme synthesizing storage lipids: 109609234.
* 1,2-Diacyl-sn-glycerol => Phosphatidate. ATP + 1,2-Diacyl-sn-glycerol <=> ADP + Phosphatidate (R02240, EC 2.7.1.107). Catalysed by diacylglycerol kinase (ATP): 109593994, rdgA (109594752), 109603968, Dgkepsilon (109608846), Dgk (109609482).
* 1-Acylglycerol => 1,2-Diacyl-sn-glycerol. 2,3-Dehydroacyl-CoA + 1-Acylglycerol <=> CoA + 1,2-Diacyl-sn-glycerol (R03756, EC 2.3.1.22). Catalysed by 2-acylglycerol O-acyltransferase 2: 109603917; DGAT1/2-independent enzyme synthesizing storage lipids: 109609234.
* Glycerol <=> D-Glyceraldehyde. Glycerol + NAD+ <=> D-Glyceraldehyde + NADH + H+ (R01036, EC 1.1.1.21). Catalysed by aldehyde reductase: 109596988.
* D-Glyceraldehyde <=> D-Glycerate. D-Glyceraldehyde + NAD+ + H2O <=> D-Glycerate + NADH + H+ (R01752, EC 1.2.1.3). Catalysed by aldehyde dehydrogenase (NAD+): 109597003, 109599305, 109599311, 109605970, 109608700; aldehyde dehydrogenase family 7 member A1: Aldh7A1 (109609044).
* D-Glycerate => 2-Phospho-D-glycerate. D-Glycerate + ATP <=> 2-Phospho-D-glycerate + ADP (R08572, EC 2.7.1.165). Catalysed by glycerate 2-kinase: 109604032.
* Glycerol <=> D-Glyceraldehyde. Glycerol + NADP+ <=> D-Glyceraldehyde + NADPH + H+ (R01041, EC 1.1.1.2, 1.1.1.21). Catalysed by alcohol dehydrogenase (NADP+): 109597370, 109609318, 109609326, 109609343, 109609344, 109609345; aldehyde reductase: 109596988.

The pathway described above: Glycerolipid metabolism - Aethina tumida (small hive beetle)
KEGG pathway atd00561
Class: Metabolism > Lipid metabolism

## Modules complete in this genome
* Acylglycerol degradation (M00098)
* Triacylglycerol biosynthesis (M00089)
